Organism: Caldicellulosiruptor hydrothermalis 108. Proteins placed by automatic annotation (unreviewed entries).

Sub-pathway: L-homocysteine from S-adenosyl-L-homocysteine
Step 1 of 1: adenosylhomocysteinase (EC 3.13.2.1). Genes: ahcY (Calhy_1807, E4QD24)
  S-adenosyl-L-homocysteine + H2O = L-homocysteine + adenosine [RHEA:21708]

Pathway: L-homocysteine biosynthesis (amino-acid biosynthesis) in Caldicellulosiruptor hydrothermalis 108.
